Disease: spinocerebellar ataxia 23
Species: Mus musculus
Database: Rat Genome Database disease ontology annotations
Description: An autosomal dominnant cerebellar ataxia that is characterized by slowly progressive ataxia, dysarthria, slow saccades and hyperreflexia, has material basis in mutation in the PDYN gene.
Identifier: DOID:0050973
Synonyms: PDYN-RELATED CONDITION; SCA23; spinocerebellar ataxia type 23
Parent terms: is a autosomal dominant cerebellar ataxia
Evidence codes: ISO sequence orthology

Genes annotated directly (1):
- Pdyn (prodynorphin): ISO from CTD; ISO from OMIM
